Pathway: Glycerophospholipid metabolism - Thermococcus indicus
KEGG pathway tic00564
Organism: Thermococcus indicus (Prokaryotes > Archaea > Methanobacteriota > Thermococcus)
Derived from the reference map by orthology, which does not show that the pathway is active here.
Class: Metabolism > Lipid metabolism

## Reactions
* CDP-diacylglycerol => Phosphatidylserine. CDP-diacylglycerol + L-Serine <=> CMP + Phosphatidylserine (R01800, EC 2.7.8.8). Catalysed by CDP-diacylglycerol---serine O-phosphatidyltransferase: FH039_00755.
* sn-Glycero-3-phosphocholine => sn-Glycerol 3-phosphate + Choline. sn-Glycero-3-phosphocholine + H2O <=> Choline + sn-Glycerol 3-phosphate (R01030, EC 3.1.4.46). Catalysed by glycerophosphoryl diester phosphodiesterase: FH039_04345, FH039_04350.
* Glycerone phosphate => sn-Glycerol 1-phosphate. sn-Glycerol 1-phosphate + NAD+ <=> Glycerone phosphate + NADH + H+ (R05679, EC 1.1.1.261). Catalysed by glycerol-1-phosphate dehydrogenase [NAD(P)+]: FH039_07305.
* sn-Glycerol 1-phosphate => 3-(O-Geranylgeranyl)-sn-glycerol 1-phosphate. Geranylgeranyl diphosphate + sn-Glycerol 1-phosphate <=> Diphosphate + 3-(O-Geranylgeranyl)-sn-glycerol 1-phosphate (R04158, EC 2.5.1.41). Catalysed by phosphoglycerol geranylgeranyltransferase: FH039_08020.
* 3-(O-Geranylgeranyl)-sn-glycerol 1-phosphate => 2,3-Bis-(O-geranylgeranyl)-sn-glycerol 1-phosphate. Geranylgeranyl diphosphate + 3-(O-Geranylgeranyl)-sn-glycerol 1-phosphate <=> Diphosphate + 2,3-Bis-(O-geranylgeranyl)-sn-glycerol 1-phosphate (R04520, EC 2.5.1.42). Catalysed by geranylgeranylglycerol-phosphate geranylgeranyltransferase: FH039_03545, FH039_10620.
* 2,3-Bis-(O-geranylgeranyl)-sn-glycerol 1-phosphate => CDP-2,3-bis-(O-geranylgeranyl)-sn-glycerol. CTP + 2,3-Bis-(O-geranylgeranyl)-sn-glycerol 1-phosphate <=> Diphosphate + CDP-2,3-bis-(O-geranylgeranyl)-sn-glycerol (R08966, EC 2.7.7.67). Catalysed by CDP-2,3-bis-(O-geranylgeranyl)-sn-glycerol synthase: FH039_00555.
* 2,3-Bis-(O-geranylgeranyl)-sn-glycerol 1-phosphate => 2,3-Bis-(O-phytanyl)-sn-glycerol 1-phosphate. 2,3-Bis-(O-phytanyl)-sn-glycerol 1-phosphate + 8 NAD+ <=> 2,3-Bis-(O-geranylgeranyl)-sn-glycerol 1-phosphate + 8 NADH + 8 H+ (R10325, EC 1.3.1.101). Catalysed by digeranylgeranylglycerophospholipid reductase: FH039_04700.
* 2,3-Bis-(O-geranylgeranyl)-sn-glycerol 1-phosphate => 2,3-Bis-(O-phytanyl)-sn-glycerol 1-phosphate. 2,3-Bis-(O-phytanyl)-sn-glycerol 1-phosphate + 8 NADP+ <=> 2,3-Bis-(O-geranylgeranyl)-sn-glycerol 1-phosphate + 8 NADPH + 8 H+ (R10326, EC 1.3.1.101). Catalysed by digeranylgeranylglycerophospholipid reductase: FH039_04700.
* 2,3-Bis-(O-geranylgeranyl)-sn-glycerol 1-phosphate => 2,3-Bis-(O-phytanyl)-sn-glycerol 1-phosphate. 2,3-Bis-(O-phytanyl)-sn-glycerol 1-phosphate + Acceptor <=> 2,3-Bis-(O-geranylgeranyl)-sn-glycerol 1-phosphate + Reduced acceptor (R10331, EC 1.3.7.11). Catalysed by digeranylgeranylglycerophospholipid reductase: FH039_04700.
* Glycerone phosphate => sn-Glycerol 1-phosphate. sn-Glycerol 1-phosphate + NADP+ <=> Glycerone phosphate + NADPH + H+ (R05680, EC 1.1.1.261). Catalysed by glycerol-1-phosphate dehydrogenase [NAD(P)+]: FH039_07305.
* sn-Glycerol 3-phosphate <=> Glycerone phosphate. sn-Glycerol 3-phosphate + FAD <=> Glycerone phosphate + FADH2 (R00848, EC 1.1.5.3). Catalysed by glycerol-3-phosphate dehydrogenase: FH039_04360.
* sn-Glycero-3-phosphoethanolamine => Ethanolamine + sn-Glycerol 3-phosphate. sn-Glycero-3-phosphoethanolamine + H2O <=> Ethanolamine + sn-Glycerol 3-phosphate (R01470, EC 3.1.4.46). Catalysed by glycerophosphoryl diester phosphodiesterase: FH039_04345, FH039_04350.
